# Protein translocation > chloroplast > inner envelope TIC translocation system > AAA-ATPase motor complex > FtsH12-FtsHi subcomplex

Organism: Coffea canephora
Source: MapMan bin assignment (PLAZA 5.0)

Protein translocation > chloroplast > inner envelope TIC translocation system > AAA-ATPase motor complex > FtsH12-FtsHi subcomplex > component FtsH12 (3):
- Cc04_g12710
- Cc00_g28370
- Cc00_g28520

Protein translocation > chloroplast > inner envelope TIC translocation system > AAA-ATPase motor complex > FtsH12-FtsHi subcomplex > component FtsHi (2):
- Cc07_g18240
- Cc07_g04860

Identifier: 23.1.3.4.1
Parent bin: Protein translocation > chloroplast > inner envelope TIC translocation system > AAA-ATPase motor complex
Child terms with annotated genes: Protein translocation > chloroplast > inner envelope TIC translocation system > AAA-ATPase motor complex > FtsH12-FtsHi subcomplex > component FtsH12 (3); Protein translocation > chloroplast > inner envelope TIC translocation system > AAA-ATPase motor complex > FtsH12-FtsHi subcomplex > component FtsHi (2)
